(R)-pantothenate biosynthesis in Alishewanella agri BL06

Class: Cofactor biosynthesis. Proteins placed by automatic annotation (unreviewed entries).

Sub-pathway: (R)-pantoate from 3-methyl-2-oxobutanoate
Step 1 of 2: 3-methyl-2-oxobutanoate hydroxymethyltransferase (EC 2.1.2.11). Genes: panB (AGRI_07800, I9P2C1)
  (6R)-5,10-methylene-5,6,7,8-tetrahydrofolate + 3-methyl-2-oxobutanoate + H2O = 2-dehydropantoate + (6S)-5,6,7,8-tetrahydrofolate [RHEA:11824]
Step 2 of 2: 2-dehydropantoate 2-reductase (EC 1.1.1.169). Genes: AGRI_06212 (I9P4E7)
  (R)-pantoate + NADP(+) = 2-dehydropantoate + NADPH + H(+) [RHEA:16233]

Sub-pathway: (R)-pantothenate from (R)-pantoate and beta-alanine
Step 1 of 1: pantoate--beta-alanine ligase (AMP-forming) (EC 6.3.2.1). Genes: panC (AGRI_07805, I8UAV2)
  (R)-pantoate + beta-alanine + ATP = (R)-pantothenate + AMP + diphosphate + H(+) [RHEA:10912]
